Organism: Ananas comosus
Source: MapMan bin assignment (PLAZA 5.0)

Genes assigned to this bin (1):
- Aco027652

MapMan bin: Photosynthesis > photophosphorylation > photosystem II > assembly > assembly factor (LPA1)
Identifier: 1.1.1.3.1
Parent bin: Photosynthesis > photophosphorylation > photosystem II > assembly
